Organism: Parasphingorhabdus marina DSM 22363. Proteins placed by automatic annotation (unreviewed entries).

Member: glycerol-3-phosphate dehydrogenase [NAD(P)(+)] (EC 1.1.1.94); glycerol-3-phosphate dehydrogenase (NAD(+)) (EC 1.1.1.8). Genes: gpsA (SAMN02745824_1316, A0A1N6CZL8), gpsA (SAMN02745824_2671, A0A1N6G4L7)
  sn-glycerol 3-phosphate + NAD(+) = dihydroxyacetone phosphate + NADH + H(+) [RHEA:11092]
  sn-glycerol 3-phosphate + NADP(+) = dihydroxyacetone phosphate + NADPH + H(+) [RHEA:11096]

Pathway: glycerophospholipid metabolism (membrane lipid metabolism) in Parasphingorhabdus marina DSM 22363.
